Organism: Sodalis glossinidius str. 'morsitans'. Proteins placed by automatic annotation (unreviewed entries).

Member: apolipoprotein N-acyltransferase (EC 2.3.1.269). Genes: lnt (SG0807, Q2NUU3)
  N-terminal S-1,2-diacyl-sn-glyceryl-L-cysteinyl-[lipoprotein] + a glycerophospholipid = N-acyl-S-1,2-diacyl-sn-glyceryl-L-cysteinyl-[lipoprotein] + a 2-acyl-sn-glycero-3-phospholipid + H(+) [RHEA:48228]

Pathway: lipoprotein biosynthesis (N-acyl transfer) (protein modification) in Sodalis glossinidius str. 'morsitans'.
